Organism: Parabacteroides gordonii MS-1 = DSM 23371. Proteins placed by automatic annotation (unreviewed entries).

Member: 6-carboxytetrahydropterin synthase (EC 4.1.2.50). Genes: HMPREF1536_03690 (A0A0F5J8K3)
  7,8-dihydroneopterin 3'-triphosphate + H2O = 6-carboxy-5,6,7,8-tetrahydropterin + triphosphate + acetaldehyde + 2 H(+) [RHEA:27966]
Member: 7-carboxy-7-deazaguanine synthase (EC 4.3.99.3). Genes: queE (HMPREF1536_03689, A0A0F5J8S1)
  6-carboxy-5,6,7,8-tetrahydropterin + H(+) = 7-carboxy-7-carbaguanine + NH4(+) [RHEA:27974]
Member: 7-cyano-7-deazaguanine synthase (EC 6.3.4.20). Genes: queC (HMPREF1536_01299, A0A0F5JKV8)
  7-carboxy-7-carbaguanine + NH4(+) + 2 ATP = 7-cyano-7-carbaguanine + 2 AMP + 2 diphosphate + 2 H(+) [RHEA:27982]

Pathway: 7-cyano-7-deazaguanine biosynthesis (purine metabolism) in Parabacteroides gordonii MS-1 = DSM 23371.
